AK7: predicted functional interactions
Reactome functional interaction network. Organism: Homo sapiens.

AK7 has a predicted functional interaction (classifier score) with AK8 (0.90).